Lipid metabolism > lipid-A biosynthesis > UDP-N-acetylglucosamine O-acyltransferase (LpxA)
Beta vulgaris subsp. vulgaris, MapMan bin assignment (MapMan store resource 534)

Identifier: 5.6.1
Parent bin: Lipid metabolism > lipid-A biosynthesis

Genes assigned to this bin (1):
- bv8_189900_zadk
